Naphthalene degradation in Lacinutrix sp. 5H-3-7-4
Subsystem of KBase model GCF_000211855.2, a genome-scale metabolic model of Lacinutrix sp. 5H-3-7-4. It holds 3 reactions and 1 gene.
The model file names no subsystems; reactions are grouped by the subsystem or pathway that their identifiers have in BiGG, VMH, KEGG or MetaCyc, so a group may be only a fragment of its pathway.

reaction | equation | compartment | EC | gene rule | PMID
salicylate,NADH:oxygen oxidoreductase (1-hydroxylating,decarboxylating) | NADH + O2 + 2 H+ + 3-Methylsalicylate => H2O + NAD + CO2 + 3-Methylcatechol | cytosol | 1.14.13.1 | LACAL_RS12750 | -
salicylate,NADH:oxygen oxidoreductase (1-hydroxylating,decarboxylating) | NADH + O2 + 2 H+ + m-Cresotic acid => H2O + NAD + CO2 + 4-Methylcatechol | cytosol | 1.14.13.1 | LACAL_RS12750 | -
salicylate,NADH:oxygen oxidoreductase (1-hydroxylating,decarboxylating) | NADH + O2 + 2 H+ + 4-Hydroxymethylsalicylate => H2O + NAD + CO2 + 4-Hydroxymethylcatechol | cytosol | 1.14.13.1 | LACAL_RS12750 | -